# RNA processing > organelle machinery > pre-mRNA splicing > mitochondrial RNA splicing > group-II intron splicing > splicing factor (MISF26)

Organism: Amborella trichopoda
Source: MapMan bin assignment (PLAZA 5.0)

Genes assigned to this bin (1):
- ATR0829G190

Identifier: 16.11.4.2.1.10
Parent bin: RNA processing > organelle machinery > pre-mRNA splicing > mitochondrial RNA splicing > group-II intron splicing
